glucosinolate biosynthesis from pentahomomethionine

Organism: Zea mays B73
Source: MaizeGDB_E2P2_B73 E2P2 pathway table (computationally predicted pathway/genome database)

Identifier: PWYQT-4474
Pathway class: Glucosinolate Biosynthesis
Linked pathways: 9-(methylsulfanyl)-2-oxononanoate -> aliphatic glucosinolate biosynthesis, side chain elongation cycle
Evidence in the reference record: experimental
References: PMID 19483696, 20303821, 18799661

Summary (from the reference record of this pathway):
Glucosinolates are nitrogen and sulfur containing secondary metabolites found mainly in the order Capparales, which includes crop plants such as oilseed rape, and the model plant Arabidopsis of the Brassicaceae family. Glucosinolates play an important role in plant defense. They also give the typical sharp taste and odor to many members of the Brassicaceae family such as mustard. Glucosinolates are derived from amino acids including methionine, phenylalanine and tyrosine, or tryptophan and are grouped into aliphatic, aromatic, and indolic glucosinolates, respectively. Most of our knowledge on glucosinolate metabolism came from studies in Arabidopsis. Arabidopsis accumulates over 30 different glucosinolates, of which the majority are aliphatic glucosinolates derived from chain elongated methionine (range from homomethionine to hexahomomethionine) (compare aliphatic glucosinolate biosynthesis, side chain elongation cycle). The profile of these glucosinolates varies a lot among Arabidopsis ecotypes, a result of allelic variation of the genes involved in glucosinolate biosynthesis. The conversion of aldoxime to thiohydroximate in glucosinolate biosynthesis involves the incorporation of reduced sulfur. Cysteine was previously suggested to be the sulfur-donor. Recent evidence indicates, however, glutathione is more likely to be the sulfur-donating molecule [PMID 19483696].

Steps:
1. L-pentahomomethionine + 2 dioxygen + 2 reduced [NADPH-hemoprotein reductase] => (E)-8-(methylthio)octanaldoxime + CO2 + 3 H2O + 2 oxidized [NADPH-hemoprotein reductase] (EC 1.14.14; RXNQT-4312)
   no enzyme is linked to this step in the database
2. (E)-8-(methylthio)octanaldoxime + dioxygen + a reduced [NADPH-hemoprotein reductase] => 1-aci-nitro-8-(methylsulfanyl)octane + H2O + an oxidized [NADPH-hemoprotein reductase] (RXN-11418)
   no enzyme is linked to this step in the database
3. 1-aci-nitro-8-(methylsulfanyl)octane + glutathione => (E)-1-(glutathion-S-yl)-N-hydroxy-ω-(methylsulfanyl)octan-1-imine + H2O (RXN-11426; spontaneous)
4. (E)-1-(glutathion-S-yl)-N-hydroxy-ω-(methylsulfanyl)octan-1-imine + H2O => (E)-1-(L-cysteinylglycin-S-yl)-N-hydroxy-ω-(methylsulfanyl)octan-1-imine + L-glutamate (EC 3.4.19.16; RXN-11434)
   enzyme: glucosinolate gamma-glutamyl hydrolase, encoded by Zm00001eb053340, Zm00001eb099790, Zm00001eb206620, Zm00001eb217220
5. (E)-1-(L-cysteinylglycin-S-yl)-N-hydroxy-ω-(methylsulfanyl)octan-1-imine + H2O => 8-(methylthio)octyl-thiohydroximate + L-seryl-glycine (EC 4.4.1; RXN-11442)
   no enzyme is linked to this step in the database
6. UDP-α-D-glucose + 8-(methylthio)octyl-thiohydroximate => H+ + 7-(methylthio)heptyldesulfoglucosinolate + UDP (EC 2.4.1.195; RXNQT-4327)
   no enzyme is linked to this step in the database
7. 7-(methylthio)heptyldesulfoglucosinolate + 3'-phosphoadenylyl-sulfate => adenosine 3',5'-bisphosphate + H+ + 7-(methylthio)heptyl-glucosinolate (EC 2.8.2; RXNQT-4332)
   enzyme: enzyme, encoded by Zm00001eb053040, Zm00001eb053050
8. 7-(methylthio)heptyl-glucosinolate + dioxygen + NADPH + H+ => 7-(methylsulfinyl)heptyl-glucosinolate + H2O + NADP+ (EC 1.14.13.237; RXNQT-4337)
   enzyme: aliphatic glucosinolate S-oxygenase, encoded by Zm00001eb000400, Zm00001eb023110, Zm00001eb023540, Zm00001eb298520, Zm00001eb298540

Genes (11): Zm00001eb053340, Zm00001eb099790, Zm00001eb206620, Zm00001eb217220, Zm00001eb053040, Zm00001eb053050, Zm00001eb000400, Zm00001eb023110, Zm00001eb023540, Zm00001eb298520, Zm00001eb298540
